MapMan bin: RNA biosynthesis > RNA polymerase II-dependent transcription > transcription initiation > TATA box-binding protein (TBP) regulation > TBP-associated factor (MOT1)
Species: Physcomitrium patens
Database: MapMan bin assignment (MapMan store resource 542)
Identifier: 15.3.3.6.2
Parent bin: RNA biosynthesis > RNA polymerase II-dependent transcription > transcription initiation > TATA box-binding protein (TBP) regulation

Genes assigned to this bin (1):
- pp3c3_11220v3.1
